anthocyanin biosynthesis (pelargonidin 3-O-glucoside)

Organism: Zea mays CML228
Source: MaizeGDB_E2P2_CML228 E2P2 pathway table (computationally predicted pathway/genome database)

Identifier: PWY-7267
Pathway class: Anthocyanin Biosynthesis
Linked pathways: pelargonidin-3-O-β-D-glucoside -> salvianin biosynthesis; pelargonidin -> proanthocyanidins biosynthesis from flavanols; (2R,3S,4S)-leucopelargonidin -> proanthocyanidins biosynthesis from flavanols -> leucopelargonidin and leucocyanidin biosynthesis
Evidence in the reference record: experimental
References: PMID 12828368, 14561507, 16084717, 15282635, 11960739, 11820759, 11130659, 12376640, 11316805, 19673489, 11559107

Summary (from the reference record of this pathway):
General Background Anthocyanins are water-soluble, secondary plant products that constitute a major subgroup (about 15 to 20%) of flavonoids. Almost all vascular plants possess basic anthocyanins such as pelargonidin-3-O-glucoside (this pathway) and cyanidin-3-O-glucoside (anthocyanin biosynthesis) responsible for the red to magenta coloration of flowers and fruits and delphinidin-3-O-glucoside (anthocyanin biosynthesis (delphinidin 3-O-glucoside)) introducing blue tones to the floral organs of plants [PMID 11130659]. Anthocyanins play important roles as pigments of flowers and fruits in numerous plants across the plant kingdom to attract insects for pollination and act as protectants against UV-B irradiation [PMID 14561507]. They also exhibit anti-oxidant activities and therefore may serve as potential anticancer [PMID 16084717] and anti-arteriosclerosis compounds in human health [PMID 15282635] [PMID 12828368] [PMID 11960739]. Anthocyanines constitute biological active metabolites that also modulate inter-species relationships being intimately connected with the co-existence of plants with, e.g. insects, mammals, and birds [PMID 11820759]. About This Pathway As described for the biosynthesis of cyanidin- (see anthocyanin biosynthesis) and delphinidin-derived anthocyanins (see anthocyanin biosynthesis (delphinidin 3-O-glucoside)) pelargonidin-based pigments are built up in a series of two enzymes, the anthocyanidin synthase (ANS - synonym leucoanthocyanidin dioxygenase - LDOX) converting (2R,3S,4S)-leucopelargonidin to pelargonidin and the UDPG: flavonoid 3-O-glucosyltransferase (3-UGT) producing the first stable anthocyanin of this pathway, i.e. pelargonidin-3-O-β-D-glucoside (for a more comprehensive comment see - anthocyanin biosynthesis). The anthocyanidin synthase has been proposed to be a component of a macromolecular complex located at the endoplasmatic reticulum. In dependence on the enzymes involved in the complex (e.g. flavonoid 3',5'-hydroxylase) and their metabolic order the ANS is involved in the production of pelargonidin-derived pigments as found in strawberry [PMID 12376640] and recombinant petunia ANS expressed with 3-UGT in Escherichia coli [PMID 11316805]. However, specific data addressing this reaction with regard to kinetic parameter and substrate specificity remain to be reported. The flavonoid 3-O-glucosyltransferases involved in this pathway have been found to cover a broader spectrum of anthocyanidins. This is indicated by the occurrence of pelargonidin-3-O-β-D-glucoside in Vitis vinifera [PMID 19673489] and strawberry [PMID 11559107] representing species containing pelargonidin-derived anthocyanins.

Reactions in order:
1. (2R,3S,4S)-leucopelargonidin + 2-oxoglutarate + dioxygen => H+ + pelargonidin + succinate + CO2 + 2 H2O (EC 1.14.11.19; LEUCPEL-RXN)
   no enzyme is linked to this step in the database
2. UDP-α-D-glucose + pelargonidin => UDP + pelargonidin-3-O-β-D-glucoside + H+ (EC 2.4.1.115; PELUDP-RXN)
   enzyme: anthocyanidin 3-O-glucosyltransferase, encoded by Zm00022ab109070, Zm00022ab199370, Zm00022ab199440, Zm00022ab283810, Zm00022ab328160, Zm00022ab379770

Genes (6): Zm00022ab109070, Zm00022ab199370, Zm00022ab199440, Zm00022ab283810, Zm00022ab328160, Zm00022ab379770
